A KEGG organism pathway
Organism: Neurospora tetrasperma (Eukaryotes > Fungi > Ascomycetes > Sordariomycetes)
Derived from the reference map by orthology, which does not show that the pathway is active here.

[Genes]
- NEUTE1DRAFT_124384 (NEUTE1DRAFT124384): hypothetical protein [K01207; EC 3.2.1.52]

The pathway described above: beta-Lactam resistance - Neurospora tetrasperma
KEGG pathway nte01501
Class: Human Diseases > Drug resistance: antimicrobial

The beta-lactam antibiotics are the most widely used group of antibiotics, which exert their effect by interfering with the structural crosslinking of peptidoglycans in bacterial cell walls. Over the past decades, a rapid increase in the number of beta-lactam-resistant clinical isolates is observed. Bacterial resistance to beta-lactam antibiotics can be achieved by any of the following strategies: producing inactivating enzymes called beta-lactamases, altering the beta-lactam targets of penicillin-binding proteins (PBPs), reducing transport of beta-lactams into the periplasmic space via changes in porins, and using the mechanisms for exclusion of beta-lactams by way of efflux pumps. Resistance may result from intrinsic properties of organisms, through gene mutations, and through plasmid- and transposon-specified genes.
